# Nitrogen metabolism - Thermomonas brevis
KEGG pathway tbv00910
Organism: Thermomonas brevis (Prokaryotes > Bacteria > other Gammaproteobacteria > Thermomonas)
Derived from the reference map by orthology, which does not show that the pathway is active here.
Class: Metabolism > Energy metabolism

Denitrification, nitrate => nitrogen (module M00529, partly present)
Step 1: Nitrate <=> Nitrite. Nitrite + Acceptor + H2O <=> Nitrate + Reduced acceptor (R00798, EC 1.7.99.-). Catalysed by nitrate reductase / nitrite oxidoreductase, alpha subunit: H9L17_14005; nitrate reductase / nitrite oxidoreductase, beta subunit: narH (H9L17_14010); nitrate reductase gamma subunit: narI (H9L17_14020).
Step 2: Nitrite => Nitric oxide. Nitric oxide + H2O + Ferricytochrome c <=> Nitrite + Ferrocytochrome c + H+ (R00783, EC 1.7.2.1). Catalysed by nitrite reductase (NO-forming): nirK (H9L17_03720). Alternatively: Nitric oxide + H2O + Oxidized azurin <=> Nitrite + Reduced azurin + H+ (R00785, EC 1.7.2.1). Catalysed by nitrite reductase (NO-forming): nirK.
Step 3: Nitric oxide => Nitrous oxide. 2 Nitric oxide + 2 Ferrocytochrome c + 2 H+ <=> Nitrous oxide + 2 Ferricytochrome c + H2O (R00294, EC 1.7.2.5). Catalysed by nitric oxide reductase subunit B: H9L17_03640.
Step 4: Nitrous oxide => Nitrogen. Reaction R02804. No gene is listed for this step.

Further reactions
Nitrate => Nitrite. Nitrate + Hydroquinone <=> Nitrite + Quinone + H2O (R09497, EC 1.7.5.1). Catalysed by nitrate reductase / nitrite oxidoreductase, alpha subunit: H9L17_14005; nitrate reductase / nitrite oxidoreductase, beta subunit: narH; nitrate reductase gamma subunit: narI.
Ammonia => L-Glutamine. ATP + L-Glutamate + Ammonia <=> ADP + Orthophosphate + L-Glutamine (R00253, EC 6.3.1.2). Catalysed by glutamine synthetase: glnA (H9L17_07500).
L-Glutamate <=> Ammonia. L-Glutamate + NAD+ + H2O <=> 2-Oxoglutarate + Ammonia + NADH + H+ (R00243, EC 1.4.1.2). Catalysed by glutamate dehydrogenase: H9L17_00105.
L-Glutamate <=> Ammonia. L-Glutamate + NADP+ + H2O <=> 2-Oxoglutarate + Ammonia + NADPH + H+ (R00248, EC 1.4.1.13). Catalysed by glutamate synthase (NADPH) large chain: gltB (H9L17_07820); glutamate synthase (NADPH) small chain: H9L17_07815.
L-Glutamine => L-Glutamate. 2 L-Glutamate + NADP+ <=> L-Glutamine + 2-Oxoglutarate + NADPH + H+ (R00114, EC 1.4.1.13). Catalysed by glutamate synthase (NADPH) large chain: gltB; glutamate synthase (NADPH) small chain: H9L17_07815.
CO2 => HCO3-. HCO3- + H+ <=> CO2 + H2O (R10092, EC 4.2.1.1). Catalysed by carbonic anhydrase: can (H9L17_01805).

Other genes on the map
H9L17_14000: NarK family nitrate/nitrite MFS transporter [K02575]
H9L17_14030: NarK/NasA family nitrate transporter [K02575]
